L-tryptophan biosynthesis in Pedobacter westerhofensis

Class: Amino-acid biosynthesis. Proteins placed by automatic annotation (unreviewed entries).

Sub-pathway: L-tryptophan from chorismate
Step 3 of 5: phosphoribosylanthranilate isomerase (EC 5.3.1.24). Genes: trpF (SAMN06265348_107216, A0A521E881)
  N-(5-phospho-beta-D-ribosyl)anthranilate = 1-(2-carboxyphenylamino)-1-deoxy-D-ribulose 5-phosphate [RHEA:21540]
Step 4 of 5: indole-3-glycerol-phosphate synthase (EC 4.1.1.48). Genes: trpC (SAMN06265348_103521, A0A521CEN5)
  1-(2-carboxyphenylamino)-1-deoxy-D-ribulose 5-phosphate + H(+) = (1S,2R)-1-C-(indol-3-yl)glycerol 3-phosphate + CO2 + H2O [RHEA:23476]
Step 5 of 5: tryptophan synthase (EC 4.2.1.20). Genes: trpB (SAMN06265348_107217, A0A521E8D7), trpA (SAMN06265348_107218, A0A521E8R3)
  (1S,2R)-1-C-(indol-3-yl)glycerol 3-phosphate + L-serine = D-glyceraldehyde 3-phosphate + L-tryptophan + H2O [RHEA:10532]
